# Protein translocation > chloroplast > outer envelope TOC translocation system

Organism: Oryza brachyantha
Source: MapMan bin assignment (PLAZA 5.0)

Protein translocation > chloroplast > outer envelope TOC translocation system > translocation channel (Toc75-III) (1):
LOC102708974

Protein translocation > chloroplast > outer envelope TOC translocation system > receptor GTPase (Toc90/120/132/159) (5):
- LOC102701480 (translocase of chloroplast 132, chloroplastic-like)
- LOC102704103 (translocase of chloroplast 90, chloroplastic)
- OB01G24810
- OB03G47150
- OB05G13450

Protein translocation > chloroplast > outer envelope TOC translocation system > receptor GTPase (Toc33/Toc34) (1):
LOC102721527

Protein translocation > chloroplast > outer envelope TOC translocation system > preprotein receptor (Toc64-III) (1):
LOC102708042

Protein translocation > chloroplast > outer envelope TOC translocation system > regulatory kinase (KOG1) (1):
LOC102708808

Identifier: 23.1.2
Parent bin: Protein translocation > chloroplast
Child terms with annotated genes: Protein translocation > chloroplast > outer envelope TOC translocation system > translocation channel (Toc75-III) (1); Protein translocation > chloroplast > outer envelope TOC translocation system > receptor GTPase (Toc90/120/132/159) (5); Protein translocation > chloroplast > outer envelope TOC translocation system > receptor GTPase (Toc33/Toc34) (1); Protein translocation > chloroplast > outer envelope TOC translocation system > preprotein receptor (Toc64-III) (1); Protein translocation > chloroplast > outer envelope TOC translocation system > regulatory kinase (KOG1) (1)
